IMP biosynthesis via salvage pathway in Hoylesella loescheii DSM 19665 = JCM 12249 = ATCC 15930

Class: Purine metabolism. Proteins placed by automatic annotation (unreviewed entries).

Sub-pathway: IMP from hypoxanthine
Step 1 of 1: hypoxanthine phosphoribosyltransferase (EC 2.4.2.8). Genes: HMPREF1991_01248 (A0A069QIP9)
  IMP + diphosphate = hypoxanthine + 5-phospho-alpha-D-ribose 1-diphosphate [RHEA:17973]
  GMP + diphosphate = guanine + 5-phospho-alpha-D-ribose 1-diphosphate [RHEA:25424]
